1,6-anhydro-N-acetylmuramate degradation in Pseudohalioglobus lutimaris

Class: Amino-sugar metabolism. Proteins placed by automatic annotation (unreviewed entries).

Member: anhydro-N-acetylmuramic acid kinase (EC 2.7.1.170). Genes: anmK (C0039_13785, A0A2N5X1C5)
  1,6-anhydro-N-acetyl-beta-muramate + ATP + H2O = N-acetyl-D-muramate 6-phosphate + ADP + H(+) [RHEA:24952]
